Chlorocyclohexane and chlorobenzene degradation - Afipia carboxydohydrogena
KEGG pathway pcax00361
Organism: Afipia carboxydohydrogena (Prokaryotes > Bacteria > Alphaproteobacteria > Afipia)
The steps and any description are KEGG's general ones. This genome's genes are matched to them by orthology.
Class: Metabolism > Xenobiotics biodegradation and metabolism

## Reactions
* 2,5-Dichloro-carboxymethylenebut-2-en-4-olide => 2,5-Dichloro-4-oxohex-2-enedioate. 2,5-Dichloro-carboxymethylenebut-2-en-4-olide + H2O <=> 2,5-Dichloro-4-oxohex-2-enedioate (R06835, EC 3.1.1.45). Catalysed by carboxymethylenebutenolidase: AFIC_002458.
* Chloroacetic acid => Glycolate. Chloroacetic acid + H2O <=> Glycolate + Hydrochloric acid (R05287, EC 3.8.1.2, 3.8.1.3). Catalysed by 2-haloacid dehalogenase: AFIC_000817, AFIC_001810; haloacetate dehalogenase: AFIC_002479.
* cis-2-Chloro-4-carboxymethylenebut-2-en-1,4-olide => 2-Chloromaleylacetate. cis-2-Chloro-4-carboxymethylenebut-2-en-1,4-olide + H2O <=> 2-Chloromaleylacetate (R05511, EC 3.1.1.45). Catalysed by carboxymethylenebutenolidase: AFIC_002458.
* trans-4-Carboxymethylenebut-2-en-4-olide => 2-Maleylacetate. trans-4-Carboxymethylenebut-2-en-4-olide + H2O <=> 2-Maleylacetate (R06838, EC 3.1.1.45). Catalysed by carboxymethylenebutenolidase: AFIC_002458.
* cis-4-Carboxymethylenebut-2-en-4-olide => 2-Maleylacetate. cis-4-Carboxymethylenebut-2-en-4-olide + H2O <=> 2-Maleylacetate (R03893, EC 3.1.1.45). Catalysed by carboxymethylenebutenolidase: AFIC_002458.
* Protoanemonin => cis-Acetylacrylate. Protoanemonin + H2O <=> cis-Acetylacrylate (R05510, EC 3.1.1.45). Catalysed by carboxymethylenebutenolidase: AFIC_002458.
* 4-Chlorocatechol => 5-Chloro-2-hydroxymuconic semialdehyde. 4-Chlorocatechol + Oxygen <=> 5-Chloro-2-hydroxymuconic semialdehyde (R05406, EC 1.13.11.2). Catalysed by catechol 2,3-dioxygenase: AFIC_003000.
* 2,3,5-Trichlorodienelactone => 2,3,5-Trichloromaleylacetate. 2,3,5-Trichlorodienelactone + H2O <=> 2,3,5-Trichloromaleylacetate (R09136, EC 3.1.1.45). Catalysed by carboxymethylenebutenolidase: AFIC_002458.
